One subsystem of 1841481 (GEMsforTrophicLevels), a genome-scale metabolic model of Seriola lalandi dorsalis: 131 reactions and 14 genes.

1. HMR_2780, EC 2.3.1.7
   CoA + O-acetylcarnitine <=> acetyl-CoA + L-carnitine  (endoplasmic reticulum)
   Genes: LOC111671775 or zgc:154046 or LOC111648108
   Evidence: PMID 14598172, 2351134, 6361812, 8132483

2. HMR_2778
   L-carnitine [cytosol] + O-acetylcarnitine [endoplasmic reticulum] <=> L-carnitine [endoplasmic reticulum] + O-acetylcarnitine [cytosol]
   Genes: LOC111671458 or slc22a4 or LOC111672902 or oatx
   Evidence: PMID 14598172, 18406340, 6361812, 8132483, 1735445, 1988962, 2351134, 2355017, 7892212

3. HMR_2783
   L-carnitine [cytosol] + malonyl-carnitin [endoplasmic reticulum] <=> L-carnitine [endoplasmic reticulum] + malonyl-carnitin [cytosol]
   Genes: LOC111672634 or slc25a29l or slc25a20
   Evidence: PMID 14598172, 18406340, 6361812, 8132483, 1735445, 1988962, 2351134, 2355017, 7892212

4. HMR_2785, EC 2.3.1.7
   CoA + malonyl-carnitin <=> L-carnitine + malonyl-CoA  (endoplasmic reticulum)
   Genes: LOC111671775 or zgc:154046 or LOC111648108
   Evidence: PMID 1735445, 1988962, 2355017, 6361812, 7892212

5. HMR_2787
   dodecanoylcarnitine [endoplasmic reticulum] + L-carnitine [cytosol] <=> dodecanoylcarnitine [cytosol] + L-carnitine [endoplasmic reticulum]
   Genes: LOC111671458 or slc22a4 or LOC111672902 or oatx

6. HMR_2788, EC 2.3.1.7
   CoA + dodecanoylcarnitine <=> lauroyl-CoA + L-carnitine  (endoplasmic reticulum)
   Genes: LOC111671775 or zgc:154046 or LOC111648108

7. HMR_2789
   L-carnitine [cytosol] + tridecanoylcarnitine [endoplasmic reticulum] <=> L-carnitine [endoplasmic reticulum] + tridecanoylcarnitine [cytosol]
   Genes: LOC111671458 or slc22a4 or LOC111672902 or oatx

8. HMR_2790, EC 2.3.1.7
   CoA + tridecanoylcarnitine <=> L-carnitine + tridecanoyl-CoA  (endoplasmic reticulum)
   Genes: LOC111671775 or zgc:154046 or LOC111648108

9. HMR_2791
   L-carnitine [cytosol] + tetradecanoylcarnitine [endoplasmic reticulum] <=> L-carnitine [endoplasmic reticulum] + tetradecanoylcarnitine [cytosol]
   Genes: LOC111671458 or slc22a4 or LOC111672902 or oatx

10. HMR_2792, EC 2.3.1.7
   CoA + tetradecanoylcarnitine <=> L-carnitine + myristoyl-CoA  (endoplasmic reticulum)
   Genes: LOC111671775 or zgc:154046 or LOC111648108

11. HMR_2793
   L-carnitine [cytosol] + tetradecenoylcarnitine(5) [endoplasmic reticulum] <=> L-carnitine [endoplasmic reticulum] + tetradecenoylcarnitine(5) [cytosol]
   Genes: LOC111671458 or slc22a4 or LOC111672902 or oatx

12. HMR_2794, EC 2.3.1.7
   (9E)-tetradecenoyl-CoA + L-carnitine <=> CoA + tetradecenoylcarnitine(5)  (endoplasmic reticulum)
   Genes: LOC111671775 or zgc:154046 or LOC111648108

13. HMR_2795
   L-carnitine [cytosol] + tetradecenoylcarnitine(7) [endoplasmic reticulum] <=> L-carnitine [endoplasmic reticulum] + tetradecenoylcarnitine(7) [cytosol]
   Genes: LOC111671458 or slc22a4 or LOC111672902 or oatx

14. HMR_2796, EC 2.3.1.7
   (7Z)-tetradecenoyl-CoA + L-carnitine <=> CoA + tetradecenoylcarnitine(7)  (endoplasmic reticulum)
   Genes: LOC111671775 or zgc:154046 or LOC111648108

15. HMR_2797
   L-carnitine [cytosol] + tetradecenoylcarnitine(9) [endoplasmic reticulum] <=> L-carnitine [endoplasmic reticulum] + tetradecenoylcarnitine(9) [cytosol]
   Genes: LOC111671458 or slc22a4 or LOC111672902 or oatx

16. HMR_2798, EC 2.3.1.7
   5-tetradecenoyl-CoA + L-carnitine <=> CoA + tetradecenoylcarnitine(9)  (endoplasmic reticulum)
   Genes: LOC111671775 or zgc:154046 or LOC111648108

17. HMR_2799
   L-carnitine [cytosol] + pentadecanoylcarnitine [endoplasmic reticulum] <=> L-carnitine [endoplasmic reticulum] + pentadecanoylcarnitine [cytosol]
   Genes: LOC111671458 or slc22a4 or LOC111672902 or oatx

18. HMR_2800, EC 2.3.1.7
   CoA + pentadecanoylcarnitine <=> L-carnitine + pentadecanoyl-CoA  (endoplasmic reticulum)
   Genes: LOC111671775 or zgc:154046 or LOC111648108

19. HMR_2801
   L-carnitine [cytosol] + L-palmitoylcarnitine [endoplasmic reticulum] <=> L-carnitine [endoplasmic reticulum] + L-palmitoylcarnitine [cytosol]
   Genes: LOC111671458 or slc22a4 or LOC111672902 or oatx
   Evidence: PMID 14598172, 18406340, 6361812, 8132483, 1735445, 1988962, 2351134, 2355017, 7892212, 9399886

20. HMR_2803, EC 2.3.1.7
   CoA + L-palmitoylcarnitine <=> L-carnitine + palmitoyl-CoA  (endoplasmic reticulum)
   Genes: LOC111671775 or zgc:154046 or LOC111648108
   Evidence: PMID 1735445, 1988962, 2355017, 6361812, 7892212, 7711730

21. HMR_2805
   hexadecenoylcarnitine(9) [endoplasmic reticulum] + L-carnitine [cytosol] <=> hexadecenoylcarnitine(9) [cytosol] + L-carnitine [endoplasmic reticulum]
   Genes: LOC111671458 or slc22a4 or LOC111672902 or oatx

22. HMR_2806, EC 2.3.1.7
   7-hexadecenoyl-CoA + L-carnitine <=> CoA + hexadecenoylcarnitine(9)  (endoplasmic reticulum)
   Genes: LOC111671775 or zgc:154046 or LOC111648108

23. HMR_2807
   L-carnitine [cytosol] + palmitoleoyl-carnitine [endoplasmic reticulum] <=> L-carnitine [endoplasmic reticulum] + palmitoleoyl-carnitine [cytosol]
   Genes: LOC111671458 or slc22a4 or LOC111672902 or oatx
   Evidence: PMID 14598172, 18406340, 6361812, 8132483, 1735445, 1988962, 2351134, 2355017, 7892212

24. HMR_2809, EC 2.3.1.7
   CoA + palmitoleoyl-carnitine <=> L-carnitine + palmitoleoyl-CoA  (endoplasmic reticulum)
   Genes: LOC111671775 or zgc:154046 or LOC111648108
   Evidence: PMID 1735445, 1988962, 2355017, 6361812, 7892212

25. HMR_2811
   heptadecanoylcarnitine [endoplasmic reticulum] + L-carnitine [cytosol] <=> heptadecanoylcarnitine [cytosol] + L-carnitine [endoplasmic reticulum]
   Genes: LOC111671458 or slc22a4 or LOC111672902 or oatx

26. HMR_2812, EC 2.3.1.7
   CoA + heptadecanoylcarnitine <=> heptadecanoyl-CoA + L-carnitine  (endoplasmic reticulum)
   Genes: LOC111671775 or zgc:154046 or LOC111648108

27. HMR_2813
   heptadecenoylcarnitine(7) [endoplasmic reticulum] + L-carnitine [cytosol] <=> heptadecenoylcarnitine(7) [cytosol] + L-carnitine [endoplasmic reticulum]
   Genes: LOC111671458 or slc22a4 or LOC111672902 or oatx

28. HMR_2814, EC 2.3.1.7
   (10Z)-heptadecenoyl-CoA + L-carnitine <=> CoA + heptadecenoylcarnitine(7)  (endoplasmic reticulum)
   Genes: LOC111671775 or zgc:154046 or LOC111648108

29. HMR_2815
   heptadecenoylcarnitine(8) [endoplasmic reticulum] + L-carnitine [cytosol] <=> heptadecenoylcarnitine(8) [cytosol] + L-carnitine [endoplasmic reticulum]
   Genes: LOC111671458 or slc22a4 or LOC111672902 or oatx

30. HMR_2816, EC 2.3.1.7
   9-heptadecenoyl-CoA + L-carnitine <=> CoA + heptadecenoylcarnitine(8)  (endoplasmic reticulum)
   Genes: LOC111671775 or zgc:154046 or LOC111648108

31. HMR 2817
   L-carnitine [cytosol] + stearoylcarnitine [endoplasmic reticulum] <=> L-carnitine [endoplasmic reticulum] + stearoylcarnitine [cytosol]
   Genes: LOC111671458 or slc22a4 or LOC111672902 or oatx

32. Carnitine O-Acetyltransferase, EC 2.3.1.7
   CoA + stearoylcarnitine <=> L-carnitine + stearoyl-CoA  (endoplasmic reticulum)
   Genes: LOC111671775 or zgc:154046 or LOC111648108

33. HMR 2821
   L-carnitine [cytosol] + octadecenoylcarnitine(5) [endoplasmic reticulum] <=> L-carnitine [endoplasmic reticulum] + octadecenoylcarnitine(5) [cytosol]
   Genes: LOC111671458 or slc22a4 or LOC111672902 or oatx

34. HMR_2822, EC 2.3.1.7
   (13Z)-octadecenoyl-CoA + L-carnitine <=> CoA + octadecenoylcarnitine(5)  (endoplasmic reticulum)
   Genes: LOC111671775 or zgc:154046 or LOC111648108

35. HMR_2823
   L-carnitine [cytosol] + octadecenoylcarnitine(7) [endoplasmic reticulum] <=> L-carnitine [endoplasmic reticulum] + octadecenoylcarnitine(7) [cytosol]
   Genes: LOC111671458 or slc22a4 or LOC111672902 or oatx

36. HMR_2824, EC 2.3.1.7
   CoA + octadecenoylcarnitine(7) <=> cis-vaccenoyl-CoA + L-carnitine  (endoplasmic reticulum)
   Genes: LOC111671775 or zgc:154046 or LOC111648108

37. HMR_2825
   L-carnitine [endoplasmic reticulum] + L-oleoylcarnitine [cytosol] => L-carnitine [cytosol] + L-oleoylcarnitine [endoplasmic reticulum]
   Genes: LOC111671458 or slc22a4 or LOC111672902 or oatx
   Evidence: PMID 14598172, 18406340, 6361812, 8132483, 1735445, 1988962, 2351134, 2355017, 7892212

38. HMR_2831
   L-carnitine [cytosol] + octadecenoylcarnitine(11) [endoplasmic reticulum] <=> L-carnitine [endoplasmic reticulum] + octadecenoylcarnitine(11) [cytosol]
   Genes: LOC111671458 or slc22a4 or LOC111672902 or oatx

39. Carnitine O-Acetyltransferase, EC 2.3.1.7
   CoA + L-oleoylcarnitine <=> L-carnitine + oleoyl-CoA  (endoplasmic reticulum)
   Genes: LOC111671775 or zgc:154046 or LOC111648108
   Evidence: PMID 1735445, 1988962, 2355017, 6361812, 7892212

40. HMR_2829
   (9E)-octadecenoylcarnitine [cytosol] + L-carnitine [endoplasmic reticulum] => (9E)-octadecenoylcarnitine [endoplasmic reticulum] + L-carnitine [cytosol]
   Genes: LOC111671458 or slc22a4 or LOC111672902 or oatx

41. HMR_2830, EC 2.3.1.7
   (9E)-octadecenoylcarnitine + CoA => (9E)-octadecenoyl-CoA + L-carnitine  (endoplasmic reticulum)
   Genes: LOC111671775 or zgc:154046 or LOC111648108

42. HMR_2832, EC 2.3.1.7
   (7Z)-octadecenoyl-CoA + L-carnitine <=> CoA + octadecenoylcarnitine(11)  (endoplasmic reticulum)
   Genes: LOC111671775 or zgc:154046 or LOC111648108

43. HMR_2833
   (6Z,9Z)-octadecadienoylcarnitine [cytosol] + L-carnitine [endoplasmic reticulum] => (6Z,9Z)-octadecadienoylcarnitine [endoplasmic reticulum] + L-carnitine [cytosol]
   Genes: LOC111671458 or slc22a4 or LOC111672902 or oatx

44. HMR_2834, EC 2.3.1.7
   (6Z,9Z)-octadecadienoylcarnitine + CoA => (6Z,9Z)-octadecadienoyl-CoA + L-carnitine  (endoplasmic reticulum)
   Genes: LOC111671775 or zgc:154046 or LOC111648108

45. HMR_2835
   L-carnitine [cytosol] + nonadecanoylcarnitine [endoplasmic reticulum] <=> L-carnitine [endoplasmic reticulum] + nonadecanoylcarnitine [cytosol]
   Genes: LOC111671458 or slc22a4 or LOC111672902 or oatx

46. HMR_2836, EC 2.3.1.7
   CoA + nonadecanoylcarnitine <=> L-carnitine + nonadecanoyl-CoA  (endoplasmic reticulum)
   Genes: LOC111671775 or zgc:154046 or LOC111648108

47. HMR_2837
   eicosanoylcarnitine [endoplasmic reticulum] + L-carnitine [cytosol] <=> eicosanoylcarnitine [cytosol] + L-carnitine [endoplasmic reticulum]
   Genes: LOC111671458 or slc22a4 or LOC111672902 or oatx

48. HMR_2838, EC 2.3.1.7
   CoA + eicosanoylcarnitine <=> eicosanoyl-CoA + L-carnitine  (endoplasmic reticulum)
   Genes: LOC111671775 or zgc:154046 or LOC111648108

49. HMR_2839
   eicosenoylcarnitine(9) [endoplasmic reticulum] + L-carnitine [cytosol] <=> eicosenoylcarnitine(9) [cytosol] + L-carnitine [endoplasmic reticulum]
   Genes: LOC111671458 or slc22a4 or LOC111672902 or oatx

50. HMR_2840, EC 2.3.1.7
   (11Z)-eicosenoyl-CoA + L-carnitine <=> CoA + eicosenoylcarnitine(9)  (endoplasmic reticulum)
   Genes: LOC111671775 or zgc:154046 or LOC111648108

51. HMR_2841
   eicosenoylcarnitine(11) [endoplasmic reticulum] + L-carnitine [cytosol] <=> eicosenoylcarnitine(11) [cytosol] + L-carnitine [endoplasmic reticulum]
   Genes: LOC111671458 or slc22a4 or LOC111672902 or oatx

52. HMR_2842, EC 2.3.1.7
   9-eicosenoyl-CoA + L-carnitine <=> CoA + eicosenoylcarnitine(11)  (endoplasmic reticulum)
   Genes: LOC111671775 or zgc:154046 or LOC111648108

53. HMR_2843
   eicosenoylcarnitine(7) [endoplasmic reticulum] + L-carnitine [cytosol] <=> eicosenoylcarnitine(7) [cytosol] + L-carnitine [endoplasmic reticulum]
   Genes: LOC111671458 or slc22a4 or LOC111672902 or oatx

54. HMR_2844, EC 2.3.1.7
   (13Z)-eicosenoyl-CoA + L-carnitine <=> CoA + eicosenoylcarnitine(7)  (endoplasmic reticulum)
   Genes: LOC111671775 or zgc:154046 or LOC111648108

55. HMR_2845
   (8Z,11Z)-eicosadienoylcarnitine [cytosol] + L-carnitine [endoplasmic reticulum] <=> (8Z,11Z)-eicosadienoylcarnitine [endoplasmic reticulum] + L-carnitine [cytosol]
   Genes: LOC111671458 or slc22a4 or LOC111672902 or oatx

56. HMR_2846, EC 2.3.1.7
   (8Z,11Z)-eicosadienoyl-CoA + L-carnitine <=> (8Z,11Z)-eicosadienoylcarnitine + CoA  (endoplasmic reticulum)
   Genes: LOC111671775 or zgc:154046 or LOC111648108

57. HMR_2847
   (5Z,8Z,11Z)-eicosatrienoylcarnitine [cytosol] + L-carnitine [endoplasmic reticulum] <=> (5Z,8Z,11Z)-eicosatrienoylcarnitine [endoplasmic reticulum] + L-carnitine [cytosol]
   Genes: LOC111671458 or slc22a4 or LOC111672902 or oatx

58. HMR_2848, EC 2.3.1.7
   (5Z,8Z,11Z)-eicosatrienoyl-CoA + L-carnitine <=> (5Z,8Z,11Z)-eicosatrienoylcarnitine + CoA  (endoplasmic reticulum)
   Genes: LOC111671775 or zgc:154046 or LOC111648108

59. HMR_2849
   heneicosanoylcarnitine [endoplasmic reticulum] + L-carnitine [cytosol] <=> heneicosanoylcarnitine [cytosol] + L-carnitine [endoplasmic reticulum]
   Genes: LOC111671458 or slc22a4 or LOC111672902 or oatx

60. HMR_2850, EC 2.3.1.7
   CoA + heneicosanoylcarnitine <=> heneicosanoyl-CoA + L-carnitine  (endoplasmic reticulum)
   Genes: LOC111671775 or zgc:154046 or LOC111648108

61. HMR 2851
   docosanoylcarnitine [endoplasmic reticulum] + L-carnitine [cytosol] <=> docosanoylcarnitine [cytosol] + L-carnitine [endoplasmic reticulum]
   Genes: LOC111671458 or slc22a4 or LOC111672902 or oatx

62. Carnitine O-Acetyltransferase, EC 2.3.1.7
   CoA + docosanoylcarnitine <=> docosanoyl-CoA + L-carnitine  (endoplasmic reticulum)
   Genes: LOC111671775 or zgc:154046 or LOC111648108

63. HMR_2853
   docosenoylcarnitine [endoplasmic reticulum] + L-carnitine [cytosol] <=> docosenoylcarnitine [cytosol] + L-carnitine [endoplasmic reticulum]
   Genes: LOC111671458 or slc22a4 or LOC111672902 or oatx

64. HMR_2854, EC 2.3.1.7
   (13Z)-docosenoyl-CoA + L-carnitine <=> CoA + docosenoylcarnitine  (endoplasmic reticulum)
   Genes: LOC111671775 or zgc:154046 or LOC111648108

65. HMR_2855
   docosenoylcarnitine(11) [endoplasmic reticulum] + L-carnitine [cytosol] <=> docosenoylcarnitine(11) [cytosol] + L-carnitine [endoplasmic reticulum]
   Genes: LOC111671458 or slc22a4 or LOC111672902 or oatx

66. HMR_2856, EC 2.3.1.7
   (11Z)-docosenoyl-CoA + L-carnitine <=> CoA + docosenoylcarnitine(11)  (endoplasmic reticulum)
   Genes: LOC111671775 or zgc:154046 or LOC111648108

67. HMR 2857
   L-carnitine [cytosol] + octadecatrienoylcarnitine [endoplasmic reticulum] <=> L-carnitine [endoplasmic reticulum] + octadecatrienoylcarnitine [cytosol]
   Genes: LOC111671458 or slc22a4 or LOC111672902 or oatx

68. Carnitine O-Acetyltransferase, EC 2.3.1.7
   CoA + octadecatrienoylcarnitine <=> L-carnitine + linolenoyl-CoA  (endoplasmic reticulum)
   Genes: LOC111671775 or zgc:154046 or LOC111648108

69. HMR 2861
   (6Z,9Z,12Z,15Z)-octadecatetraenoylcarnitine [cytosol] + L-carnitine [endoplasmic reticulum] <=> (6Z,9Z,12Z,15Z)-octadecatetraenoylcarnitine [endoplasmic reticulum] + L-carnitine [cytosol]
   Genes: LOC111671458 or slc22a4 or LOC111672902 or oatx

70. Carnitine O-Acetyltransferase, EC 2.3.1.7
   (6Z,9Z,12Z,15Z)-octadecatetraenoyl-CoA + L-carnitine <=> (6Z,9Z,12Z,15Z)-octadecatetraenoylcarnitine + CoA  (endoplasmic reticulum)
   Genes: LOC111671775 or zgc:154046 or LOC111648108

71. HMR_2863
   (8Z,11Z,14Z,17Z)-eicosatetraenoylcarnitine [cytosol] + L-carnitine [endoplasmic reticulum] <=> (8Z,11Z,14Z,17Z)-eicosatetraenoylcarnitine [endoplasmic reticulum] + L-carnitine [cytosol]
   Genes: LOC111671458 or slc22a4 or LOC111672902 or oatx

72. HMR_2864, EC 2.3.1.7
   (8Z,11Z,14Z,17Z)-eicosatetraenoyl-CoA + L-carnitine <=> (8Z,11Z,14Z,17Z)-eicosatetraenoylcarnitine + CoA  (endoplasmic reticulum)
   Genes: LOC111671775 or zgc:154046 or LOC111648108

73. HMR 2865
   (5Z,8Z,11Z,14Z,17Z)-eicosapentaenoylcarnitine [cytosol] + L-carnitine [endoplasmic reticulum] <=> (5Z,8Z,11Z,14Z,17Z)-eicosapentaenoylcarnitine [endoplasmic reticulum] + L-carnitine [cytosol]
   Genes: LOC111671458 or slc22a4 or LOC111672902 or oatx

74. Carnitine O-Acetyltransferase, EC 2.3.1.7
   (5Z,8Z,11Z,14Z,17Z)-eicosapentaenoyl-CoA + L-carnitine <=> (5Z,8Z,11Z,14Z,17Z)-eicosapentaenoylcarnitine + CoA  (endoplasmic reticulum)
   Genes: LOC111671775 or zgc:154046 or LOC111648108

75. HMR_2867
   (7Z,10Z,13Z,16Z,19Z)-docosapentaenoylcarnitine [cytosol] + L-carnitine [endoplasmic reticulum] <=> (7Z,10Z,13Z,16Z,19Z)-docosapentaenoylcarnitine [endoplasmic reticulum] + L-carnitine [cytosol]
   Genes: LOC111671458 or slc22a4 or LOC111672902 or oatx

76. HMR_2868, EC 2.3.1.7
   (7Z,10Z,13Z,16Z,19Z)-docosapentaenoyl-CoA + L-carnitine <=> (7Z,10Z,13Z,16Z,19Z)-docosapentaenoylcarnitine + CoA  (endoplasmic reticulum)
   Genes: LOC111671775 or zgc:154046 or LOC111648108

77. HMR_2869
   docosahexaenoylcarnitine [endoplasmic reticulum] + L-carnitine [cytosol] <=> docosahexaenoylcarnitine [cytosol] + L-carnitine [endoplasmic reticulum]
   Genes: LOC111671458 or slc22a4 or LOC111672902 or oatx

78. HMR_2870, EC 2.3.1.7
   (4Z,7Z,10Z,13Z,16Z,19Z)-docosahexaenoyl-CoA + L-carnitine <=> CoA + docosahexaenoylcarnitine  (endoplasmic reticulum)
   Genes: LOC111671775 or zgc:154046 or LOC111648108

79. HMR_2871
   (11Z,14Z,17Z)-eicosatrienoylcarnitine [cytosol] + L-carnitine [endoplasmic reticulum] <=> (11Z,14Z,17Z)-eicosatrienoylcarnitine [endoplasmic reticulum] + L-carnitine [cytosol]
   Genes: LOC111671458 or slc22a4 or LOC111672902 or oatx

80. HMR_2872, EC 2.3.1.7
   (11Z,14Z,17Z)-eicosatrienoyl-CoA + L-carnitine <=> (11Z,14Z,17Z)-eicosatrienoylcarnitine + CoA  (endoplasmic reticulum)
   Genes: LOC111671775 or zgc:154046 or LOC111648108

81. HMR_2873
   13,16,19-docosatrienoylcarnitine [cytosol] + L-carnitine [endoplasmic reticulum] <=> 13,16,19-docosatrienoylcarnitine [endoplasmic reticulum] + L-carnitine [cytosol]
   Genes: LOC111671458 or slc22a4 or LOC111672902 or oatx

82. HMR_2874, EC 2.3.1.7
   13,16,19-docosatrienoyl-CoA + L-carnitine <=> 13,16,19-docosatrienoylcarnitine + CoA  (endoplasmic reticulum)
   Genes: LOC111671775 or zgc:154046 or LOC111648108

83. HMR_2875
   10,13,16,19-docosatetraenoylcarnitine [cytosol] + L-carnitine [endoplasmic reticulum] <=> 10,13,16,19-docosatetraenoylcarnitine [endoplasmic reticulum] + L-carnitine [cytosol]
   Genes: LOC111671458 or slc22a4 or LOC111672902 or oatx

84. HMR_2876, EC 2.3.1.7
   10,13,16,19-docosatetraenoyl-CoA + L-carnitine <=> 10,13,16,19-docosatetraenoylcarnitine + CoA  (endoplasmic reticulum)
   Genes: LOC111671775 or zgc:154046 or LOC111648108

85. HMR_2878
   12,15,18,21-tetracosatetraenoylcarnitine [cytosol] + L-carnitine [endoplasmic reticulum] <=> 12,15,18,21-tetracosatetraenoylcarnitine [endoplasmic reticulum] + L-carnitine [cytosol]
   Genes: LOC111671458 or slc22a4 or LOC111672902 or oatx

86. HMR_2879, EC 2.3.1.7
   12,15,18,21-tetracosatetraenoyl-CoA + L-carnitine <=> 12,15,18,21-tetracosatetraenoylcarnitine + CoA  (endoplasmic reticulum)
   Genes: LOC111671775 or zgc:154046 or LOC111648108

87. HMR_2880
   L-carnitine [cytosol] + linoleic-carnitine [endoplasmic reticulum] <=> L-carnitine [endoplasmic reticulum] + linoleic-carnitine [cytosol]
   Genes: LOC111671458 or slc22a4 or LOC111672902 or oatx

88. HMR_2882, EC 2.3.1.7
   CoA + linoleic-carnitine <=> L-carnitine + linoleoyl-CoA  (endoplasmic reticulum)
   Genes: LOC111671775 or zgc:154046 or LOC111648108

89. HMR 2884
   gamma-linolenoylcarnitine [endoplasmic reticulum] + L-carnitine [cytosol] <=> gamma-linolenoylcarnitine [cytosol] + L-carnitine [endoplasmic reticulum]
   Genes: LOC111671458 or slc22a4 or LOC111672902 or oatx

90. Carnitine O-Acetyltransferase, EC 2.3.1.7
   CoA + gamma-linolenoylcarnitine <=> gamma-linolenoyl-CoA + L-carnitine  (endoplasmic reticulum)
   Genes: LOC111671775 or zgc:154046 or LOC111648108

91. HMR 2888
   eicosatrienoylcarnitine [endoplasmic reticulum] + L-carnitine [cytosol] <=> eicosatrienoylcarnitine [cytosol] + L-carnitine [endoplasmic reticulum]
   Genes: LOC111671458 or slc22a4 or LOC111672902 or oatx

92. Carnitine O-Acetyltransferase, EC 2.3.1.7
   CoA + eicosatrienoylcarnitine <=> dihomo-gamma-linolenoyl-CoA + L-carnitine  (endoplasmic reticulum)
   Genes: LOC111671775 or zgc:154046 or LOC111648108

93. HMR_2892
   arachidonyl-carnitine [endoplasmic reticulum] + L-carnitine [cytosol] <=> arachidonyl-carnitine [cytosol] + L-carnitine [endoplasmic reticulum]
   Genes: LOC111671458 or slc22a4 or LOC111672902 or oatx

94. HMR_2894, EC 2.3.1.7
   arachidonyl-carnitine + CoA <=> arachidonyl-CoA + L-carnitine  (endoplasmic reticulum)
   Genes: LOC111671775 or zgc:154046 or LOC111648108

95. HMR_2896
   L-carnitine [cytosol] + ocosatetraenoylcarnitine [endoplasmic reticulum] <=> L-carnitine [endoplasmic reticulum] + ocosatetraenoylcarnitine [cytosol]
   Genes: LOC111671458 or slc22a4 or LOC111672902 or oatx

96. HMR_2897, EC 2.3.1.7
   (7Z,10Z,13Z,16Z)-docosatetraenoyl-CoA + L-carnitine <=> CoA + ocosatetraenoylcarnitine  (endoplasmic reticulum)
   Genes: LOC111671775 or zgc:154046 or LOC111648108

97. HMR_2898
   (4Z,7Z,10Z,13Z,16Z)-docosapentaenoylcarnitine [cytosol] + L-carnitine [endoplasmic reticulum] <=> (4Z,7Z,10Z,13Z,16Z)-docosapentaenoylcarnitine [endoplasmic reticulum] + L-carnitine [cytosol]
   Genes: LOC111671458 or slc22a4 or LOC111672902 or oatx

98. HMR_2899, EC 2.3.1.7
   (4Z,7Z,10Z,13Z,16Z)-docosapentaenoyl-CoA + L-carnitine <=> (4Z,7Z,10Z,13Z,16Z)-docosapentaenoylcarnitine + CoA  (endoplasmic reticulum)
   Genes: LOC111671775 or zgc:154046 or LOC111648108

99. HMR_2900
   eicosadienoylcarnitine [endoplasmic reticulum] + L-carnitine [cytosol] <=> eicosadienoylcarnitine [cytosol] + L-carnitine [endoplasmic reticulum]
   Genes: LOC111671458 or slc22a4 or LOC111672902 or oatx

100. HMR_2901, EC 2.3.1.7
   (11Z,14Z)-eicosadienoyl-CoA + L-carnitine <=> CoA + eicosadienoylcarnitine  (endoplasmic reticulum)
   Genes: LOC111671775 or zgc:154046 or LOC111648108

101. HMR_2902
   (13Z,16Z)-docosadienoylcarnitine [cytosol] + L-carnitine [endoplasmic reticulum] <=> (13Z,16Z)-docosadienoylcarnitine [endoplasmic reticulum] + L-carnitine [cytosol]
   Genes: LOC111671458 or slc22a4 or LOC111672902 or oatx

102. HMR_2903, EC 2.3.1.7
   (13Z,16Z)-docosadienoyl-CoA + L-carnitine <=> (13Z,16Z)-docosadienoylcarnitine + CoA + H+  (endoplasmic reticulum)
   Genes: LOC111671775 or zgc:154046 or LOC111648108

103. HMR_2904
   10,13,16-docosatrienoylcarnitine [cytosol] + L-carnitine [endoplasmic reticulum] <=> 10,13,16-docosatrienoylcarnitine [endoplasmic reticulum] + L-carnitine [cytosol]
   Genes: LOC111671458 or slc22a4 or LOC111672902 or oatx

104. HMR_2905, EC 2.3.1.7
   10,13,16-docosatrienoyl-CoA + L-carnitine <=> 10,13,16-docosatrienoylcarnitine + CoA  (endoplasmic reticulum)
   Genes: LOC111671775 or zgc:154046 or LOC111648108

105. HMR_2906, EC 2.3.1.21
   CoA + tricosanoylcarnitine <=> L-carnitine + tricosanoyl-CoA  (cytosol)
   Genes: LOC111658709 or cpt1ab or cpt1a2b or cpt1b

106. HMR_2907
   L-carnitine [cytosol] + tricosanoylcarnitine [endoplasmic reticulum] <=> L-carnitine [endoplasmic reticulum] + tricosanoylcarnitine [cytosol]
   Genes: LOC111671458 or slc22a4 or LOC111672902 or oatx

107. HMR_2908, EC 2.3.1.7
   CoA + tricosanoylcarnitine <=> L-carnitine + tricosanoyl-CoA  (endoplasmic reticulum)
   Genes: LOC111671775 or zgc:154046 or LOC111648108

108. HMR_2910
   L-carnitine [cytosol] + tetracosanoylcarnitine [endoplasmic reticulum] <=> L-carnitine [endoplasmic reticulum] + tetracosanoylcarnitine [cytosol]
   Genes: LOC111671458 or slc22a4 or LOC111672902 or oatx

109. HMR_2911, EC 2.3.1.7
   CoA + tetracosanoylcarnitine <=> L-carnitine + tetracosanoyl-CoA  (endoplasmic reticulum)
   Genes: LOC111671775 or zgc:154046 or LOC111648108

110. HMR_2913
   (15Z)-tetracosenoylcarnitine [cytosol] + L-carnitine [endoplasmic reticulum] <=> (15Z)-tetracosenoylcarnitine [endoplasmic reticulum] + L-carnitine [cytosol]
   Genes: LOC111671458 or slc22a4 or LOC111672902 or oatx

111. HMR_2914, EC 2.3.1.7
   (15Z)-tetracosenoyl-CoA + L-carnitine <=> (15Z)-tetracosenoylcarnitine + CoA  (endoplasmic reticulum)
   Genes: LOC111671775 or zgc:154046 or LOC111648108

112. HMR_2909, EC 2.3.1.21
   CoA + tetracosanoylcarnitine <=> L-carnitine + tetracosanoyl-CoA  (cytosol)
   Genes: LOC111658709 or cpt1ab or cpt1a2b or cpt1b

113. HMR_2912, EC 2.3.1.21
   (15Z)-tetracosenoyl-CoA + L-carnitine <=> (15Z)-tetracosenoylcarnitine + CoA  (cytosol)
   Genes: LOC111658709 or cpt1ab or cpt1a2b or cpt1b

114. HMR_2915, EC 2.3.1.21
   CoA + hexacosanoylcarnitine <=> hexacosanoyl-CoA + L-carnitine  (cytosol)
   Genes: LOC111658709 or cpt1ab or cpt1a2b or cpt1b

115. HMR_2916
   hexacosanoylcarnitine [endoplasmic reticulum] + L-carnitine [cytosol] <=> hexacosanoylcarnitine [cytosol] + L-carnitine [endoplasmic reticulum]
   Genes: LOC111671458 or slc22a4 or LOC111672902 or oatx

116. HMR_2917, EC 2.3.1.7
   CoA + hexacosanoylcarnitine <=> hexacosanoyl-CoA + L-carnitine  (endoplasmic reticulum)
   Genes: LOC111671775 or zgc:154046 or LOC111648108

117. HMR_2919
   hexacosenoylcarnitine [endoplasmic reticulum] + L-carnitine [cytosol] <=> hexacosenoylcarnitine [cytosol] + L-carnitine [endoplasmic reticulum]
   Genes: LOC111671458 or slc22a4 or LOC111672902 or oatx

118. HMR_2918, EC 2.3.1.21
   CoA + hexacosenoylcarnitine <=> hexacosenoyl-CoA + L-carnitine  (cytosol)
   Genes: LOC111658709 or cpt1ab or cpt1a2b or cpt1b

119. HMR_2921, EC 2.3.1.21
   (9Z,12Z,15Z,18Z,21Z)-tetracosapentaenoyl-CoA + L-carnitine <=> (9Z,12Z,15Z,18Z,21Z)-tetracosapentaenoylcarnitine + CoA  (cytosol)
   Genes: LOC111658709 or cpt1ab or cpt1a2b or cpt1b

120. HMR_2922
   (9Z,12Z,15Z,18Z,21Z)-tetracosapentaenoylcarnitine [cytosol] + L-carnitine [endoplasmic reticulum] <=> (9Z,12Z,15Z,18Z,21Z)-tetracosapentaenoylcarnitine [endoplasmic reticulum] + L-carnitine [cytosol]
   Genes: LOC111671458 or slc22a4 or LOC111672902 or oatx

121. HMR_2923, EC 2.3.1.7
   (9Z,12Z,15Z,18Z,21Z)-tetracosapentaenoyl-CoA + L-carnitine <=> (9Z,12Z,15Z,18Z,21Z)-tetracosapentaenoylcarnitine + CoA  (endoplasmic reticulum)
   Genes: LOC111671775 or zgc:154046 or LOC111648108

122. HMR_2924, EC 2.3.1.21
   (9Z,12Z,15Z,18Z)-tetracosatetraenoyl-CoA + L-carnitine <=> (9Z,12Z,15Z,18Z)-tetracosatetraenoylcarnitine + CoA  (cytosol)
   Genes: LOC111658709 or cpt1ab or cpt1a2b or cpt1b

123. HMR_2925
   (9Z,12Z,15Z,18Z)-tetracosatetraenoylcarnitine [cytosol] + L-carnitine [endoplasmic reticulum] <=> (9Z,12Z,15Z,18Z)-tetracosatetraenoylcarnitine [endoplasmic reticulum] + L-carnitine [cytosol]
   Genes: LOC111671458 or slc22a4 or LOC111672902 or oatx

124. HMR_2926, EC 2.3.1.7
   (9Z,12Z,15Z,18Z)-tetracosatetraenoyl-CoA + L-carnitine <=> (9Z,12Z,15Z,18Z)-tetracosatetraenoylcarnitine + CoA  (endoplasmic reticulum)
   Genes: LOC111671775 or zgc:154046 or LOC111648108

125. HMR_2927, EC 2.3.1.21
   (6Z,9Z,12Z,15Z,18Z)-tetracosapentaenoyl-CoA + L-carnitine <=> (6Z,9Z,12Z,15Z,18Z)-tetracosapentaenoylcarnitine + CoA  (cytosol)
   Genes: LOC111658709 or cpt1ab or cpt1a2b or cpt1b

126. HMR_2928
   (6Z,9Z,12Z,15Z,18Z)-tetracosapentaenoylcarnitine [cytosol] + L-carnitine [endoplasmic reticulum] <=> (6Z,9Z,12Z,15Z,18Z)-tetracosapentaenoylcarnitine [endoplasmic reticulum] + L-carnitine [cytosol]
   Genes: LOC111671458 or slc22a4 or LOC111672902 or oatx

127. HMR_2929, EC 2.3.1.7
   (6Z,9Z,12Z,15Z,18Z)-tetracosapentaenoyl-CoA + L-carnitine <=> (6Z,9Z,12Z,15Z,18Z)-tetracosapentaenoylcarnitine + CoA  (endoplasmic reticulum)
   Genes: LOC111671775 or zgc:154046 or LOC111648108

128. HMR_2930, EC 2.3.1.21
   (6Z,9Z,12Z,15Z,18Z,21Z)-tetracosahexaenoyl-CoA + L-carnitine <=> (6Z,9Z,12Z,15Z,18Z,21Z)-tetracosahexaenoylcarnitine + CoA  (cytosol)
   Genes: LOC111658709 or cpt1ab or cpt1a2b or cpt1b

129. HMR_2931
   (6Z,9Z,12Z,15Z,18Z,21Z)-tetracosahexaenoylcarnitine [cytosol] + L-carnitine [endoplasmic reticulum] <=> (6Z,9Z,12Z,15Z,18Z,21Z)-tetracosahexaenoylcarnitine [endoplasmic reticulum] + L-carnitine [cytosol]
   Genes: LOC111671458 or slc22a4 or LOC111672902 or oatx

130. HMR_2932, EC 2.3.1.7
   (6Z,9Z,12Z,15Z,18Z,21Z)-tetracosahexaenoyl-CoA + L-carnitine <=> (6Z,9Z,12Z,15Z,18Z,21Z)-tetracosahexaenoylcarnitine + CoA  (endoplasmic reticulum)
   Genes: LOC111671775 or zgc:154046 or LOC111648108

131. HMR_2920, EC 2.3.1.7
   CoA + hexacosenoylcarnitine <=> hexacosenoyl-CoA + L-carnitine  (endoplasmic reticulum)
   Genes: LOC111671775 or zgc:154046 or LOC111648108

Genes: LOC111671458, slc22a4, LOC111672902, oatx, LOC111671775, zgc:154046, LOC111648108, LOC111672634, slc25a29l, slc25a20, LOC111658709, cpt1ab, cpt1a2b, cpt1b

Subsystem: Carnitine shuttle (endoplasmic reticular)